Organism: Pseudogulbenkiania subflava DSM 22618. Proteins placed by automatic annotation (unreviewed entries).

Sub-pathway: (S)-dihydroorotate from bicarbonate
Step 1 of 3: carbamoyl-phosphate synthase (glutamine-hydrolyzing) (EC 6.3.5.5); glutaminase (EC 3.5.1.2). Genes: carA (SAMN02745746_02861, A0A1Y6C719)
  hydrogencarbonate + L-glutamine + 2 ATP + H2O = carbamoyl phosphate + L-glutamate + 2 ADP + phosphate + 2 H(+) [RHEA:18633]
  L-glutamine + H2O = L-glutamate + NH4(+) [RHEA:15889]
Step 1 of 3: carbamoyl-phosphate synthase (glutamine-hydrolyzing) (EC 6.3.5.5); carbamoyl-phosphate synthase (ammonia) (EC 6.3.4.16). Genes: carB (SAMN02745746_02859, A0A1Y6C575)
  hydrogencarbonate + L-glutamine + 2 ATP + H2O = carbamoyl phosphate + L-glutamate + 2 ADP + phosphate + 2 H(+) [RHEA:18633]
  hydrogencarbonate + NH4(+) + 2 ATP = carbamoyl phosphate + 2 ADP + phosphate + 2 H(+) [RHEA:18029]
Step 2 of 3: aspartate carbamoyltransferase (EC 2.1.3.2). Genes: pyrB (SAMN02745746_02331, A0A1Y6BTM1)
  carbamoyl phosphate + L-aspartate = N-carbamoyl-L-aspartate + phosphate + H(+) [RHEA:20013]
Step 3 of 3: dihydroorotase (EC 3.5.2.3). Genes: pyrC (SAMN02745746_00140, A0A1Y6B6P0)
  (S)-dihydroorotate + H2O = N-carbamoyl-L-aspartate + H(+) [RHEA:24296]

Sub-pathway: orotate from (S)-dihydroorotate (quinone route)
Step 1 of 1: dihydroorotate dehydrogenase (quinone) (EC 1.3.5.2). Genes: pyrD (SAMN02745746_01095, A0A1Y6BFE1)
  (S)-dihydroorotate + a quinone = orotate + a quinol [RHEA:30187]

Sub-pathway: UMP from orotate
Step 1 of 2: orotate phosphoribosyltransferase (EC 2.4.2.10). Genes: pyrE (SAMN02745746_00007, A0A1Y6B4F0)
  orotidine 5'-phosphate + diphosphate = orotate + 5-phospho-alpha-D-ribose 1-diphosphate [RHEA:10380]
Step 2 of 2: orotidine-5'-phosphate decarboxylase (EC 4.1.1.23). Genes: pyrF (SAMN02745746_01932, A0A1Y6BUS1)
  orotidine 5'-phosphate + H(+) = UMP + CO2 [RHEA:11596]

Pathway: UMP biosynthesis via de novo pathway (pyrimidine metabolism) in Pseudogulbenkiania subflava DSM 22618.
